Organism: Sorghum bicolor
Source: MapMan bin assignment (PLAZA 5.0)

Genes assigned to this bin (3):
- LOC110433826 (S-adenosylmethionine synthase 1)
- LOC8060304 (S-adenosylmethionine synthase 4)
- LOC8071284 (S-adenosylmethionine synthase 1)

MapMan bin: Coenzyme metabolism > S-adenosyl methionine (SAM) cycle > S-adenosyl methionine synthetase
Identifier: 7.3.1
Parent bin: Coenzyme metabolism > S-adenosyl methionine (SAM) cycle
